L-tryptophan degradation via kynurenine pathway in Advenella mimigardefordensis DPN7

Class: Amino-acid degradation. Proteins placed by automatic annotation (unreviewed entries).

Sub-pathway: L-kynurenine from L-tryptophan
Step 1 of 2: tryptophan 2,3-dioxygenase (EC 1.13.11.11). Genes: kynA (MIM_c23430, W0PFZ6)
  L-tryptophan + O2 = N-formyl-L-kynurenine [RHEA:24536]
Step 2 of 2: arylformamidase (EC 3.5.1.9). Genes: kynB (MIM_c23410, W0PGM8)
  N-formyl-L-kynurenine + H2O = L-kynurenine + formate + H(+) [RHEA:13009]
